Organism: Brassica oleracea
Source: MapMan bin assignment (PLAZA 5.0)

Genes assigned to this bin (13):
BolC7t44351H BolC2t11620H BolC8t52179H BolC5t29906H BolC1t05564H BolC7t46129H BolC3t16256H BolC1t01020H BolC6t38819H BolC6t39366H BolC9t53360H BolC3t16545H BolC5t35105H

MapMan bin: RNA biosynthesis > transcriptional regulation > transcriptional repression > transcriptional co-repressor (AFP/NINJA)
Identifier: 15.5.51.3
Parent bin: RNA biosynthesis > transcriptional regulation > transcriptional repression
